MapMan bin: Redox homeostasis > glutathione-based redox regulation > glutathione degradation > gamma-glutamyl cyclotransferase
Species: Lupinus albus
Database: MapMan bin assignment (PLAZA 5.0)
Identifier: 10.3.2.1
Parent bin: Redox homeostasis > glutathione-based redox regulation > glutathione degradation

Genes assigned to this bin (5):
- Lalb_Chr08g0243481
- Lalb_Chr10g0101821
- Lalb_Chr11g0064241
- Lalb_Chr11g0064251
- Lalb_Chr23g0269251
